PYCARD
Organism: Homo sapiens
Evidence: text mining, prediction, high-throughput screens or automatic expansion of pathway diagrams; not curated as such by hand
Identifier: Q9ULZ3
Protein name: Apoptosis-associated speck-like protein containing a CARD

Text-mined or predicted regulation:
1. GABPA (GA-binding protein alpha chain) induces transcription of PYCARD [ExTRI; PMID 19324871]
2. MYOD1 (Myoblast determination protein 1) induces transcription of PYCARD [ExTRI; PMID 20053773]
3. PAX6 (Paired box protein Pax-6) induces transcription of PYCARD [ExTRI; PMID 20053773]
4. Transcription factors without a cited paper, each regulates transcription of PYCARD: BCL3 [ENCODE-proximal]; E2F4, HNF4A [PAZAR, DoRothEA confidence D]
5. Phosphorylation at Tyr146 by SYK [RLIMS-P; PMID 25605870]; PTK2B [RLIMS-P; PMID 27796369]